Ribosome 30S subunit in Aestuariispira ectoiniformans SWCN16

Genome GCF_025136295.1 (Alphaproteobacteria); 21 of 21 orthologous groups present.

- RpsA, Ribosomal protein S1 (COG0539): IF205_RS04430 (WP_259782087.1, 560 aa)
- RpsB, Ribosomal protein S2 (COG0052): IF205_RS12780 (WP_259779747.1, 264 aa)
- RpsC, Ribosomal protein S3 (COG0092): IF205_RS16190 (WP_259780395.1, 223 aa)
- RpsD, Ribosomal protein S4 or related protein (COG0522): IF205_RS16595 (WP_259780470.1, 204 aa)
- RpsE, Ribosomal protein S5 (COG0098): IF205_RS16135 (WP_259780384.1, 185 aa)
- RpsF, Ribosomal protein S6 (COG0360): IF205_RS15140 (WP_259780191.1, 147 aa)
- RpsG, Ribosomal protein S7 (COG0049): IF205_RS16240 (WP_259780405.1, 156 aa)
- RpsH, Ribosomal protein S8 (COG0096): IF205_RS16150 (WP_259780387.1, 132 aa)
- RpsI, Ribosomal protein S9 (COG0103): IF205_RS12055 (WP_259779615.1, 162 aa)
- RpsJ, Ribosomal protein S10 (COG0051): IF205_RS16225 (WP_259780402.1, 102 aa)
- RpsK, Ribosomal protein S11 (COG0100): IF205_RS16105 (WP_259780378.1, 128 aa)
- RpsL, Ribosomal protein S12 (COG0048): IF205_RS16245 (WP_259780406.1, 123 aa)
- RpsM, Ribosomal protein S13 (COG0099): IF205_RS16110 (WP_259780379.1, 122 aa)
- RpsN, Ribosomal protein S14 (COG0199): IF205_RS16155 (WP_259780388.1, 101 aa)
- RpsO, Ribosomal protein S15P/S13E (COG0184): IF205_RS02130 (WP_259781642.1, 89 aa)
- RpsP, Ribosomal protein S16 (COG0228): IF205_RS06590 (WP_259782499.1, 131 aa)
- RpsQ, Ribosomal protein S17 (COG0186): IF205_RS16175 (WP_259780392.1, 80 aa)
- RpsR, Ribosomal protein S18 (COG0238): IF205_RS15145 (WP_259780192.1, 76 aa)
- RpsS, Ribosomal protein S19 (COG0185): IF205_RS16200 (WP_259780397.1, 92 aa)
- RpsT, Ribosomal protein S20 (COG0268): IF205_RS01585 (WP_259781535.1, 86 aa)
- RpsU, Ribosomal protein S21 (COG0828): IF205_RS17840 (WP_259780702.1, 67 aa)
